Organism: Sanguibacter antarcticus. Proteins placed by automatic annotation (unreviewed entries).

Member: 3-hydroxyacyl-CoA dehydrogenase (EC 1.1.1.35). Genes: ATL42_0830 (A0A2A9E203)
  a (3S)-3-hydroxyacyl-CoA + NAD(+) = a 3-oxoacyl-CoA + NADH + H(+) [RHEA:22432]

Pathway: fatty acid beta-oxidation (lipid metabolism) in Sanguibacter antarcticus.
